Pathway: Polyketide sugar unit biosynthesis - Rothia terrae
KEGG pathway rter00523
Organism: Rothia terrae (Prokaryotes > Bacteria > Actinomycetota > Rothia)
Projected from a reference pathway through KEGG orthologs, so not all of it need apply to this organism.
Class: Metabolism > Metabolism of terpenoids and polyketides

## dTDP-L-Rha biosynthesis, Glc-1P => dTDP-L-Rha (module M00793, complete in this genome)
1. D-Glucose 1-phosphate => dTDP-glucose. dTTP + D-Glucose 1-phosphate <=> Diphosphate + dTDP-glucose (R02328, EC 2.7.7.24). Catalysed by glucose-1-phosphate thymidylyltransferase: rfbA (IDM49_08815).
2. dTDP-glucose => dTDP-4-oxo-6-deoxy-D-glucose. dTDP-glucose <=> dTDP-4-oxo-6-deoxy-D-glucose + H2O (R06513, EC 4.2.1.46). Catalysed by dTDP-glucose 4,6-dehydratase: rfbB (IDM49_08810).
3. dTDP-4-oxo-6-deoxy-D-glucose <=> dTDP-4-dehydro-beta-L-rhamnose (R06514, EC 5.1.3.13). Catalysed by dTDP-4-dehydrorhamnose 3,5-epimerase/reductase: rfbD (IDM49_08805).
4. dTDP-4-dehydro-beta-L-rhamnose => dTDP-L-rhamnose. dTDP-L-rhamnose + NADP+ <=> dTDP-4-dehydro-beta-L-rhamnose + NADPH + H+ (R02777, EC 1.1.1.133). Catalysed by dTDP-4-dehydrorhamnose 3,5-epimerase/reductase: rfbD.

## Further reactions
- dTDP-6-deoxy-beta-L-talose <=> dTDP-L-rhamnose (R10279, EC 5.1.3.25). Catalysed by dTDP-L-rhamnose 4-epimerase: IDM49_08880.

## Modules complete in this genome
- dTDP-L-Rha biosynthesis, Glc-1P => dTDP-L-Rha (M00793)
